Aromatic Compound degradation in Amycolatopsis xylanica CPCC 202699
Subsystem of EMBL GEMs Amycolatopsis xylanica CPCC 202699, a genome-scale metabolic model of Amycolatopsis xylanica CPCC 202699. It holds 8 reactions and 7 genes.
The model file names no subsystems; reactions are grouped by the subsystem or pathway that their identifiers have in BiGG, VMH, KEGG or MetaCyc, so a group may be only a fragment of its pathway.

1. Benzoylsuccinyl-CoA thiolase
   Coenzyme A + 4 H+ + O-Succinylbenzoyl-CoA ⇌ Succinyl-CoA + Benzoyl-CoA  (cytosol)

2. Succinyl:benzoate CoA transferase
   4 H+ + Succinyl-CoA + Benzoate ⇌ Succinate + Benzoyl-CoA  (cytosol)

3. Benzyl alcohol dehydrogenase, EC 1.1.1.90
   Nicotinamide adenine dinucleotide + Benzyl alcohol ⇌ H+ + Nicotinamide adenine dinucleotide - reduced + Benzaldehyde  (cytosol)

4. Benzaldehyde dehydrogenase, EC 1.2.1.29
   H2O + Nicotinamide adenine dinucleotide + Benzaldehyde → 2 H+ + Nicotinamide adenine dinucleotide - reduced + Benzoate  (cytosol)
   Genes: WP_091290313.1 or WP_091293772.1

5. Benzoate CoA ligase, EC 6.2.1.25
   ATP + Coenzyme A + 4 H+ + Benzoate → AMP + Diphosphate + Benzoyl-CoA  (cytosol)
   Genes: WP_091288174.1

6. VNDH 2, EC 1.2.1.64
   H2O + Nicotinamide adenine dinucleotide + 4-Hydroxybenzaldehyde → 4-Hydroxybenzoate + 2 H+ + Nicotinamide adenine dinucleotide - reduced  (cytosol)
   Genes: WP_091287645.1 or WP_091293772.1

7. 4-hydroxybenzoate--coenzyme A ligase, EC 6.2.1.27
   4-Hydroxybenzoate + ATP + Coenzyme A → AMP + Diphosphate + 4 hydroxybenoyl CoA  (cytosol)
   Genes: WP_091288174.1

8. 4-hydroxybenzoylCoA reducatse
   6 H+ + 4 hydroxybenoyl CoA + Ferredoxin (reduced form 4:2) → H2O + Benzoyl-CoA + Ferredoxin (oxidized form 4:2)  (cytosol)
   Genes: WP_091289454.1 and WP_091290550.1 and WP_091297326.1